Organism: Trochodendron aralioides
Source: MapMan bin assignment (PLAZA 5.0)

SCC2-SCC4 adherin complex (6):
TAR369G0765, TAR371G0557, TAR371G1006, TAR376G0271, TAR376G0356, TAR629G0495

Adherin-recruiting kinase (3):
TAR004G0003, TAR374G0819, TAR375G0350

MapMan bin: Cell cycle organisation > mitosis and meiosis > sister chromatid separation > cohesin loading
Identifier: 13.3.4.2
Parent bin: Cell cycle organisation > mitosis and meiosis > sister chromatid separation
Child terms with annotated genes: Cell cycle organisation > mitosis and meiosis > sister chromatid separation > cohesin loading > SCC2-SCC4 adherin complex (6); Cell cycle organisation > mitosis and meiosis > sister chromatid separation > cohesin loading > adherin-recruiting kinase (CDC7) (3)
